One subsystem of EMBL GEMs Nocardiopsis listeri NBRC 13360, a genome-scale metabolic model of Nocardiopsis listeri NBRC 13360: 3 reactions and 6 genes.
The model file names no subsystems; reactions are grouped by the subsystem or pathway that their identifiers have in BiGG, VMH, KEGG or MetaCyc, so a group may be only a fragment of its pathway.

reaction | equation | compartment | EC | gene rule | PMID
Alcohol dehydrogenase  glycerol  NADP | D-Glyceraldehyde + H+ + Nicotinamide adenine dinucleotide phosphate - reduced -> Glycerol + Nicotinamide adenine dinucleotide phosphate | cytosol | 1.1.1.72 | WP_067598547.1 or WP_067601068.1 | -
Dihydroxyacetone kinase | ATP + Dihydroxyacetone -> ADP + Dihydroxyacetone phosphate + H+ | cytosol | 2.7.1.29 | WP_084392309.1 | -
D-Glyceraldehyde dehydrogenase | D-Glyceraldehyde + H2O + Nicotinamide adenine dinucleotide -> (R)-Glycerate + 2 H+ + Nicotinamide adenine dinucleotide - reduced | cytosol | 1.2.1.3 | WP_067603845.1 or WP_067604561.1 or WP_067606037.1 | -

Subsystem: Glycerolipid metabolism